Oleispira_sp__MAG_03__testmultiplegenomes_RAST_fbamodel_SEED_model (TheMEMOLab/SalmonMicrobialGenomeAtlas_SMGA): Glyoxylate and dicarboxylate metabolism
Organism: Oleispira sp.
8 reactions and 11 genes.
The model file names no subsystems; reactions are grouped by the subsystem or pathway that their identifiers have in BiGG, VMH, KEGG or MetaCyc, so a group may be only a fragment of its pathway.

1. isocitrate glyoxylate lyase succinate forming, EC 4.1.3.1
   Isocitrate -> Succinate + Glyoxalate  (cytosol_0)
   Genes: Oleispira_sp._MAG_03__testmultiplegenomes.RAST.CDS.2942

2. 4 hydroxy 2 oxoglutarate glyoxylate lyase pyruvate forming, EC 4.1.3.16, 4.1.3.42
   4-Hydroxy-2-oxoglutarate <-> Pyruvate + Glyoxalate  (cytosol_0)
   Genes: Oleispira_sp._MAG_03__testmultiplegenomes.RAST.CDS.162 and Oleispira_sp._MAG_03__testmultiplegenomes.RAST.CDS.162

3. hydrogen-peroxide:hydrogen-peroxide oxidoreductase, EC 1.11.1.21, 1.11.1.6
   2 H2O + O2 -> 2 H2O2  (cytosol_0)
   Genes: Oleispira_sp._MAG_03__testmultiplegenomes.RAST.CDS.3397 or Oleispira_sp._MAG_03__testmultiplegenomes.RAST.CDS.2526

4. hydroxypyruvate aldose ketose isomerase, EC 5.3.1.22
   Hydroxypyruvate <-> Tartronate semialdehyde  (cytosol_0)
   Genes: Oleispira_sp._MAG_03__testmultiplegenomes.RAST.CDS.3010

5. 3 Hydroxybutanoyl CoA NADP plus oxidoreductase, EC 1.1.1.36
   NADP + (R)-3-Hydroxybutanoyl-CoA <-> NADPH + H+ + Acetoacetyl-CoA  (cytosol_0)
   Genes: Oleispira_sp._MAG_03__testmultiplegenomes.RAST.CDS.1214

6. 10-Formyltetrahydrofolate amidohydrolase, EC 3.5.1.10
   H2O + 10-Formyltetrahydrofolate -> Formate + H+ + Tetrahydrofolate  (cytosol_0)
   Genes: Oleispira_sp._MAG_03__testmultiplegenomes.RAST.CDS.502

7. L-Glutamate:ferredoxin oxidoreductase (transaminating), EC 1.4.7.1
   2-Oxoglutarate + L-Glutamine + 2 H+ + 2 Reducedferredoxin -> 2 L-Glutamate + 2 Oxidizedferredoxin  (cytosol_0)
   Genes: Oleispira_sp._MAG_03__testmultiplegenomes.RAST.CDS.2609

8. 2-Phosphoglycolate phosphohydrolase, EC 3.1.3.18
   H2O + 2-Phosphoglycolate -> Phosphate + Glycolate  (cytosol_0)
   Genes: Oleispira_sp._MAG_03__testmultiplegenomes.RAST.CDS.39 or Oleispira_sp._MAG_03__testmultiplegenomes.RAST.CDS.1833 or Oleispira_sp._MAG_03__testmultiplegenomes.RAST.CDS.1833 or Oleispira_sp._MAG_03__testmultiplegenomes.RAST.CDS.7

Genes: Oleispira_sp._MAG_03__testmultiplegenomes.RAST.CDS.2942, Oleispira_sp._MAG_03__testmultiplegenomes.RAST.CDS.3397, Oleispira_sp._MAG_03__testmultiplegenomes.RAST.CDS.2526, Oleispira_sp._MAG_03__testmultiplegenomes.RAST.CDS.3010, Oleispira_sp._MAG_03__testmultiplegenomes.RAST.CDS.1214, Oleispira_sp._MAG_03__testmultiplegenomes.RAST.CDS.162, Oleispira_sp._MAG_03__testmultiplegenomes.RAST.CDS.502, Oleispira_sp._MAG_03__testmultiplegenomes.RAST.CDS.2609, Oleispira_sp._MAG_03__testmultiplegenomes.RAST.CDS.39, Oleispira_sp._MAG_03__testmultiplegenomes.RAST.CDS.1833, Oleispira_sp._MAG_03__testmultiplegenomes.RAST.CDS.7